# ABC transporters - Hemiscyllium ocellatum (epaulette shark)
KEGG pathway hoc02010
Organism: Hemiscyllium ocellatum (epaulette shark) (Eukaryotes > Animals > other Vertebrates > Cartilaginous fishes)
Derived from the reference map by orthology, which does not show that the pathway is active here.
Class: Environmental Information Processing > Membrane transport

Genes:
cftr (132824686): cystic fibrosis transmembrane conductance regulator [K05031; EC 5.6.1.6]
132811042: ATP-binding cassette subfamily C (CFTR/MRP) member 8 [K05032]
abcc8 (132824420): ATP-binding cassette subfamily C (CFTR/MRP) member 8 [K05032]
abcc9 (132826935): ATP-binding cassette subfamily C (CFTR/MRP) member 9 [K05033]
132824570: phospholipid-transporting ATPase ABCA1-like isoform X1 [K05641]
abca2 (132825809): ATP-binding cassette, subfamily A (ABC1), member 2 [K05642]
abca3b (132825429): ATP-binding cassette, subfamily A (ABC1), member 3 [K05643]
abca4b (132818540): ATP-binding cassette, subfamily A (ABC1), member 4 [K05644]
abca5 (132828034): ATP-binding cassette, subfamily A (ABC1), member 5 [K05648]
tap1 (132832854): antigen peptide transporter 1 [K05653; EC 7.4.2.14]
132832855: antigen peptide transporter 2-like [K05654; EC 7.4.2.14]
132832856: antigen peptide transporter 2-like [K05654; EC 7.4.2.14]
abcb8 (132815538): ATP-binding cassette, subfamily B (MDR/TAP), member 8 [K05655]
abcb10 (132819917): ATP-binding cassette, subfamily B (MDR/TAP), member 10 [K05657]
abcb4 (132815774): ATP-binding cassette, sub-family B (MDR/TAP), member 4 isoform X1 [K05658; EC 7.6.2.2]
132815933: LOW QUALITY PROTEIN: ATP-dependent translocase ABCB1-like [K05658; EC 7.6.2.2]
132815675: ATP-binding cassette, subfamily B (MDR/TAP), member 5 [K05660]
abcb6a (132817699): ATP-binding cassette, subfamily B (MDR/TAP), member 6 [K05661]
abcb7 (132820390): ATP-binding cassette, subfamily B (MDR/TAP), member 7 [K05662]
132817345: ATP-binding cassette, subfamily B (MDR/TAP), member 11 [K05664]
abcc1 (132825313): multidrug resistance-associated protein 1 isoform X1 [K05665; EC 7.6.2.3]
abcc2 (132826346): ATP-binding cassette, subfamily C (CFTR/MRP), member 2 [K05666]
abcc3 (132827891): ATP-binding cassette, subfamily C (CFTR/MRP), member 3 [K05667]
abcc5 (132821850): ATP-binding cassette, subfamily C (CFTR/MRP), member 5 [K05668]
abcc12 (132824073): ATP-binding cassette, subfamily C (CFTR/MRP), member 12 [K05672]
abcc4 (132816414): ATP-binding cassette, subfamily C (CFTR/MRP), member 4 [K05673]
abcc10 (132830421): ATP-binding cassette, subfamily C (CFTR/MRP), member 10 [K05674]
132826765: ATP-binding cassette sub-family D member 2-like [K05676; EC 7.6.2.4]
abcd3a (132819162): ATP-binding cassette sub-family D member 3a isoform X1 [K05677; EC 7.6.2.4]
abcd4 (132818404): ATP-binding cassette sub-family D member 4 isoform X1 [K05678; EC 7.6.2.8]
132821192: ATP-binding cassette, subfamily G (WHITE), member 1 [K05679]
abcg4a (132829477): ATP-binding cassette, subfamily G (WHITE), member 4 [K05680]
132808835: uncharacterized protein LOC132808835 isoform X1 [K05681]
132826114: broad substrate specificity ATP-binding cassette transporter ABCG2-like [K05681]
abcg2a (132833219): broad substrate specificity ATP-binding cassette transporter ABCG2 isoform X1 [K05681]
132833302: broad substrate specificity ATP-binding cassette transporter ABCG2-like [K05681]
132834975: broad substrate specificity ATP-binding cassette transporter ABCG2-like [K05681]
abcg5 (132819405): ATP-binding cassette, subfamily G (WHITE), member 5 (sterolin 1) [K05683]
abcg8 (132819406): ATP-binding cassette, subfamily G (WHITE), member 8 (sterolin 2) [K05684]
